# Styrene degradation - Citrobacter amalonaticus Y19
KEGG pathway cama00643
Organism: Citrobacter amalonaticus Y19 (Prokaryotes > Bacteria > Enterobacteria > Citrobacter)
Projected from a reference pathway through KEGG orthologs, so not all of it need apply to this organism.
Class: Metabolism > Xenobiotics biodegradation and metabolism

Reactions
- 4-Maleylacetoacetate <=> 4-Fumarylacetoacetate (R03181, EC 5.2.1.2). Catalysed by maleylacetoacetate isomerase: F384_11425.
- Lactoyl-CoA => (S)-Lactate. Lactoyl-CoA + Acetate <=> (S)-Lactate + Acetyl-CoA (R05508, EC 2.8.3.1). Catalysed by propionate CoA-transferase: F384_09990, F384_15725.
- Acrylamide => Acrylic acid. Acrylic acid + Ammonia <=> Acrylamide + H2O (R05551, EC 3.5.1.4). Catalysed by amidase: F384_01140.
- 2-Phenylacetamide => Phenylacetic acid. 2-Phenylacetamide + H2O <=> Phenylacetic acid + Ammonia (R02540, EC 3.5.1.4). Catalysed by amidase: F384_01140.
